Organism: Zea mays CML69
Source: MaizeGDB_E2P2_CML69 E2P2 pathway table (computationally predicted pathway/genome database)

Steps:
1. 3-methyl-2-oxobutanoate + a [BCAA dehydrogenase E2 protein] N6-lipoyl-L-lysine + H+ => an [apo BCAA dehydrogenase E2 protein] N6-S-[2-methylpropanoyl]dihydrolipoyl-L-lysine + CO2 (EC 1.2.4.4)
   enzyme: 3-methyl-2-oxobutanoate dehydrogenase (2-methylpropanoyl-transferring), encoded by Zm00020ab070870, Zm00020ab110410, Zm00020ab118130, Zm00020ab131880, Zm00020ab165580, Zm00020ab195860, Zm00020ab251850, Zm00020ab259020, Zm00020ab345320, Zm00020ab415420
   follows step 3
2. an [apo BCAA dehydrogenase E2 protein] N6-S-[2-methylpropanoyl]dihydrolipoyl-L-lysine + coenzyme A => isobutanoyl-CoA + an [apo BCAA dehydrogenase E2 protein] N6-dihydrolipoyl-L-lysine (EC 2.3.1.168)
   enzyme: dihydrolipoyllysine-residue (2-methylpropanoyl)transferase, encoded by Zm00020ab131440
3. an [apo BCAA dehydrogenase E2 protein] N6-dihydrolipoyl-L-lysine + NAD+ <=> a [BCAA dehydrogenase E2 protein] N6-lipoyl-L-lysine + NADH + H+ (EC 1.8.1.4)
   enzyme: dihydrolipoyl dehydrogenase, encoded by Zm00020ab131880, Zm00020ab286460, Zm00020ab345320, Zm00020ab345620, Zm00020ab350200

Genes (14): Zm00020ab070870, Zm00020ab110410, Zm00020ab118130, Zm00020ab131880, Zm00020ab165580, Zm00020ab195860, Zm00020ab251850, Zm00020ab259020, Zm00020ab345320, Zm00020ab415420, Zm00020ab131440, Zm00020ab286460, Zm00020ab345620, Zm00020ab350200

Pathway name: 2-oxoisovalerate decarboxylation to isobutanoyl-CoA

Identifier: PWY-5046
Synonyms: branched-chain α-keto acid dehydrogenase system; branched-chain α-keto acid dehydrogenase complex; branched-chain 2-oxo acid dehydrogenase complex; branched-chain 2-oxo acid dehydrogenase system
Pathway class: Respiration
Evidence in the reference record: computational

Summary (from the reference record of this pathway):
General information: Branched-chain α-keto acid dehydrogenase, also known as BCKDH, is a mitochondrial multienzyme complex that catalyzes the oxidative decarboxylation of branched-chain α-keto acids, which are the result of the deamination of branched-chain amino acids, such as L-leucine, L-isoleucine and L-valine (see superpathway of leucine, valine, and isoleucine biosynthesis). BCKDH is composed of three catalytic units: (i) a branched-chain α-keto acid decarboxylase, also refered to as E1 subunit (EC 1.2.4.4). This subunit is itself composed of two types of subunits: E1α and E1β; (ii) a dihydrolipoyl transacylase, E2 (EC 2.3.1.168), which was shown to form a 24-mer core with octagonal symmetry [PMID 10933498]; and (iii) a dihydrolipoyl dehydrogenase E3 (EC 1.8.1.4).
